A KEGG organism pathway
Organism: Cytobacillus oceanisediminis (Prokaryotes > Bacteria > Bacilli > Cytobacillus)
Genes are placed on KEGG's reference pathway by orthology. The organism may not use every step.

Genes
- A361_00050: 16S ribosomal RNA [K01977]
- A361_00170: 16S ribosomal RNA [K01977]
- A361_00500: 16S ribosomal RNA [K01977]
- A361_00560: 16S ribosomal RNA [K01977]
- A361_00965: 16S ribosomal RNA [K01977]
- A361_01555: 16S ribosomal RNA [K01977]
- A361_01825: 16S ribosomal RNA [K01977]
- A361_02480: 16S ribosomal RNA [K01977]
- A361_06220: 16S ribosomal RNA [K01977]
- A361_18315: 16S ribosomal RNA [K01977]
- A361_23055: 16S ribosomal RNA [K01977]
- A361_00065: 23S ribosomal RNA [K01980]
- A361_00185: 23S ribosomal RNA [K01980]
- A361_00505: 23S ribosomal RNA [K01980]
- A361_00565: 23S ribosomal RNA [K01980]
- A361_00970: 23S ribosomal RNA [K01980]
- A361_01560: 23S ribosomal RNA [K01980]
- A361_01830: 23S ribosomal RNA [K01980]
- A361_02485: 23S ribosomal RNA [K01980]
- A361_06225: 23S ribosomal RNA [K01980]
- A361_18310: 23S ribosomal RNA [K01980]
- A361_23050: 23S ribosomal RNA [K01980]
- rrf (A361_00070): 5S ribosomal RNA [K01985]
- rrf (A361_00190): 5S ribosomal RNA [K01985]
- rrf (A361_00510): 5S ribosomal RNA [K01985]
- rrf (A361_00570): 5S ribosomal RNA [K01985]
- rrf (A361_00975): 5S ribosomal RNA [K01985]
- rrf (A361_01565): 5S ribosomal RNA [K01985]
- rrf (A361_01835): 5S ribosomal RNA [K01985]
- rrf (A361_02490): 5S ribosomal RNA [K01985]
- rrf (A361_06230): 5S ribosomal RNA [K01985]
- rrf (A361_18305): 5S ribosomal RNA [K01985]
- rrf (A361_23045): 5S ribosomal RNA [K01985]
- A361_19550: 30S ribosomal protein S1 [K02945]
- A361_28585: ribosomal protein S1 domain protein [K02945]
- A361_09850: 30S ribosomal protein S2 [K02967]
- A361_00765: 30S ribosomal protein S3 [K02982]
- A361_22430: 30S ribosomal protein S4 [K02986]
- A361_00820: 30S ribosomal protein S5 [K02988]
- A361_27085: 30S ribosomal protein S6 [K02990]
- A361_00715: 30S ribosomal protein S7 [K02992]
- A361_00805: 30S ribosomal protein S8 [K02994]
- A361_00910: 30S ribosomal protein S9 [K02996]
- A361_00730: 30S ribosomal protein S10 [K02946]
- A361_00870: 30S ribosomal protein S11 [K02948]
- A361_00710: 30S ribosomal protein S12 [K02950]
- A361_00865: 30S ribosomal protein S13 [K02952]
- rpsN (A361_00800): 30S ribosomal protein S14 [K02954]
- A361_14955: 30S ribosomal protein S14 [K02954]
- A361_09945: 30S ribosomal protein S15 [K02956]
- rpsP (A361_09575): 30S ribosomal protein S16 [K02959]
- A361_00780: 30S ribosomal protein S17 [K02961]
- A361_27075: 30S ribosomal protein S18 [K02963]
- A361_00755: 30S ribosomal protein S19 [K02965]
- A361_21230: 30S ribosomal protein S20 [K02968]
- A361_21150: 30S ribosomal protein S21 [K02970]
- A361_00675: 50S ribosomal protein L1 [K02863]
- rplB (A361_00750): 50S ribosomal protein L2 [K02886]
- A361_00735: 50S ribosomal protein L3 [K02906]
- A361_00740: 50S ribosomal protein L4 [K02926]
- A361_00795: 50S ribosomal protein L5 [K02931]
- A361_00810: 50S ribosomal protein L6 [K02933]
- A361_00705: ribosomal protein L7Ae-like protein [K07590]
- A361_27060: 50S ribosomal protein L9 [K02939]
- A361_00680: 50S ribosomal protein L10 [K02864]
- A361_00670: 50S ribosomal protein L11 [K02867]
- rplL (A361_00685): 50S ribosomal protein L7/L12 [K02935]
- A361_00905: 50S ribosomal protein L13 [K02871]
- A361_00785: 50S ribosomal protein L14 [K02874]
- A361_00830: 50S ribosomal protein L15 [K02876]
- A361_00770: 50S ribosomal protein L16 [K02878]
- A361_00880: 50S ribosomal protein L17 [K02879]
- A361_00815: 50S ribosomal protein L18 [K02881]
- A361_09600: 50S ribosomal protein L19 [K02884]
- A361_22075: 50S ribosomal protein L20 [K02887]
- A361_21665: 50S ribosomal protein L21 [K02888]
- A361_00760: 50S ribosomal protein L22 [K02890]
- A361_00745: 50S ribosomal protein L23 [K02892]
- A361_00790: 50S ribosomal protein L24 [K02895]
- A361_00330: 50S ribosomal protein L25/general stress protein Ctc [K02897]
- A361_21655: 50S ribosomal protein L27 [K02899]
- A361_09465: 50S ribosomal protein L28 [K02902]
- A361_00775: 50S ribosomal protein L29 [K02904]
- A361_00825: 50S ribosomal protein L30 [K02907]
- rpmE2 (A361_14950): 50S ribosomal protein L31 [K02909]
- A361_26015: 50S ribosomal protein L31 [K02909]
- rpmF (A361_09105): 50S ribosomal protein L32 [K02911]
- A361_00655: 50S ribosomal protein L33 [K02913]
- A361_14935: 50S ribosomal protein L33 [K02913]
- A361_27170: 50S ribosomal protein L34 [K02914]
- rpmI (A361_22080): 50S ribosomal protein L35 [K02916]
- rpmJ (A361_00860): 50S ribosomal protein L36 [K02919]

The pathway described above: Ribosome - Cytobacillus oceanisediminis
KEGG pathway bon03010
Class: Genetic Information Processing > Translation
